Phosphatidylglycerol biosynthesis in Variimorphobacter saccharofermentans

Class: Phospholipid metabolism. Proteins placed by automatic annotation (unreviewed entries).

Sub-pathway: phosphatidylglycerol from CDP-diacylglycerol
Step 1 of 2: CDP-diacylglycerol--glycerol-3-phosphate 1-phosphatidyltransferase (EC 2.7.8.5). Genes: H0486_06685 (A0A839JZB8), pgsA (H0486_09100, A0A839K037)
  a CDP-1,2-diacyl-sn-glycerol + sn-glycerol 3-phosphate = a 1,2-diacyl-sn-glycero-3-phospho-(1'-sn-glycero-3'-phosphate) + CMP + H(+) [RHEA:12593]
